IMP biosynthesis via de novo pathway in Gordonia crocea

Class: Purine metabolism. Proteins placed by automatic annotation (unreviewed entries).

Sub-pathway: IMP from 5-formamido-1-(5-phospho-D-ribosyl)imidazole-4-carboxamide
Step 1 of 1: IMP cyclohydrolase (EC 3.5.4.10); phosphoribosylaminoimidazolecarboxamide formyltransferase (EC 2.1.2.3). Genes: purH (nbrc107697_10140, A0A7I9UV29)
  IMP + H2O = 5-formamido-1-(5-phospho-D-ribosyl)imidazole-4-carboxamide [RHEA:18445]
  (6R)-10-formyltetrahydrofolate + 5-amino-1-(5-phospho-beta-D-ribosyl)imidazole-4-carboxamide = 5-formamido-1-(5-phospho-D-ribosyl)imidazole-4-carboxamide + (6S)-5,6,7,8-tetrahydrofolate [RHEA:22192]

Sub-pathway: N(1)-(5-phospho-D-ribosyl)glycinamide from 5-phospho-alpha-D-ribose 1-diphosphate
Step 1 of 2: amidophosphoribosyltransferase (EC 2.4.2.14). Genes: purF (nbrc107697_08900, A0A7I9UVR2)
  5-phospho-beta-D-ribosylamine + L-glutamate + diphosphate = 5-phospho-alpha-D-ribose 1-diphosphate + L-glutamine + H2O [RHEA:14905]
Step 2 of 2: phosphoribosylamine--glycine ligase (EC 6.3.4.13). Genes: purD (nbrc107697_08130, A0A7I9UUI0)
  5-phospho-beta-D-ribosylamine + glycine + ATP = N(1)-(5-phospho-beta-D-ribosyl)glycinamide + ADP + phosphate + H(+) [RHEA:17453]

Sub-pathway: N(2)-formyl-N(1)-(5-phospho-D-ribosyl)glycinamide from N(1)-(5-phospho-D-ribosyl)glycinamide (10-formyl THF route)
Step 1 of 1: phosphoribosylglycinamide formyltransferase 1 (EC 2.1.2.2). Genes: purN (nbrc107697_10130, A0A7I9UUU3)
  N(1)-(5-phospho-beta-D-ribosyl)glycinamide + (6R)-10-formyltetrahydrofolate = N(2)-formyl-N(1)-(5-phospho-beta-D-ribosyl)glycinamide + (6S)-5,6,7,8-tetrahydrofolate + H(+) [RHEA:15053]

Sub-pathway: N(2)-formyl-N(1)-(5-phospho-D-ribosyl)glycinamide from N(1)-(5-phospho-D-ribosyl)glycinamide (formate route)
Step 1 of 1: phosphoribosylglycinamide formyltransferase 2 (EC 6.3.1.21). Genes: purT (nbrc107697_31870, A0A7I9V117)
  N(1)-(5-phospho-beta-D-ribosyl)glycinamide + formate + ATP = N(2)-formyl-N(1)-(5-phospho-beta-D-ribosyl)glycinamide + ADP + phosphate + H(+) [RHEA:24829]

Sub-pathway: 5-amino-1-(5-phospho-D-ribosyl)imidazole from N(2)-formyl-N(1)-(5-phospho-D-ribosyl)glycinamide
Step 1 of 2: phosphoribosylformylglycinamidine synthase (EC 6.3.5.3). Genes: purS (nbrc107697_08270, A0A7I9UUL4), purL (nbrc107697_08820, A0A7I9UV72)
  N(2)-formyl-N(1)-(5-phospho-beta-D-ribosyl)glycinamide + L-glutamine + ATP + H2O = 2-formamido-N(1)-(5-O-phospho-beta-D-ribosyl)acetamidine + L-glutamate + ADP + phosphate + H(+) [RHEA:17129]
Step 1 of 2: phosphoribosylformylglycinamidine synthase (EC 6.3.5.3); glutaminase (EC 3.5.1.2). Genes: purQ (nbrc107697_08280, A0A7I9UUZ3)
  N(2)-formyl-N(1)-(5-phospho-beta-D-ribosyl)glycinamide + L-glutamine + ATP + H2O = 2-formamido-N(1)-(5-O-phospho-beta-D-ribosyl)acetamidine + L-glutamate + ADP + phosphate + H(+) [RHEA:17129]
  L-glutamine + H2O = L-glutamate + NH4(+) [RHEA:15889]
Step 2 of 2: phosphoribosylformylglycinamidine cyclo-ligase (EC 6.3.3.1). Genes: purM (nbrc107697_08910, A0A7I9UV78)
  2-formamido-N(1)-(5-O-phospho-beta-D-ribosyl)acetamidine + ATP = 5-amino-1-(5-phospho-beta-D-ribosyl)imidazole + ADP + phosphate + H(+) [RHEA:23032]

Sub-pathway: 5-amino-1-(5-phospho-D-ribosyl)imidazole-4-carboxylate from 5-amino-1-(5-phospho-D-ribosyl)imidazole (N5-CAIR route)
Step 1 of 2: 5-(carboxyamino)imidazole ribonucleotide synthase (EC 6.3.4.18). Genes: purK (nbrc107697_14130, A0A7I9UVY5)
  5-amino-1-(5-phospho-beta-D-ribosyl)imidazole + hydrogencarbonate + ATP = 5-carboxyamino-1-(5-phospho-D-ribosyl)imidazole + ADP + phosphate + 2 H(+) [RHEA:19317]
Step 2 of 2: 5-(carboxyamino)imidazole ribonucleotide mutase (EC 5.4.99.18). Genes: purE (nbrc107697_14140, A0A7I9UW56)
  5-carboxyamino-1-(5-phospho-D-ribosyl)imidazole + H(+) = 5-amino-1-(5-phospho-D-ribosyl)imidazole-4-carboxylate [RHEA:13193]

Sub-pathway: 5-amino-1-(5-phospho-D-ribosyl)imidazole-4-carboxamide from 5-amino-1-(5-phospho-D-ribosyl)imidazole-4-carboxylate
Step 1 of 2: phosphoribosylaminoimidazolesuccinocarboxamide synthase (EC 6.3.2.6). Genes: purC (nbrc107697_08200, A0A7I9UVJ1)
  5-amino-1-(5-phospho-D-ribosyl)imidazole-4-carboxylate + L-aspartate + ATP = (2S)-2-[5-amino-1-(5-phospho-beta-D-ribosyl)imidazole-4-carboxamido]succinate + ADP + phosphate + 2 H(+) [RHEA:22628]
Step 2 of 2: adenylosuccinate lyase (EC 4.3.2.2). Genes: nbrc107697_08180 (A0A7I9UUY7)
  (2S)-2-[5-amino-1-(5-phospho-beta-D-ribosyl)imidazole-4-carboxamido]succinate = 5-amino-1-(5-phospho-beta-D-ribosyl)imidazole-4-carboxamide + fumarate [RHEA:23920]
  N(6)-(1,2-dicarboxyethyl)-AMP = fumarate + AMP [RHEA:16853]

Sub-pathway: formate from 10-formyl-5,6,7,8-tetrahydrofolate
Step 1 of 1: formyltetrahydrofolate deformylase (EC 3.5.1.10). Genes: purU (nbrc107697_07920, A0A7I9UUZ7)
  (6R)-10-formyltetrahydrofolate + H2O = (6S)-5,6,7,8-tetrahydrofolate + formate + H(+) [RHEA:19833]
